MapMan bin: Clade-specific metabolism > Brassicaceae > glucosinolate biosynthesis > gamma-glutamyl peptidase
Species: Manihot esculenta
Database: MapMan bin assignment (MapMan store resource 540)
Identifier: 30.1.1.7
Parent bin: Clade-specific metabolism > Brassicaceae > glucosinolate biosynthesis

Genes assigned to this bin (3):
- LOC110616952 (gamma-glutamyl peptidase 5)
- LOC110618732 (gamma-glutamyl peptidase 5)
- LOC110623930 (gamma-glutamyl peptidase 5)
